Chorismate biosynthesis in Aequoribacter fuscus

Class: Metabolic intermediate biosynthesis. Proteins placed by automatic annotation (unreviewed entries).

Sub-pathway: chorismate from D-erythrose 4-phosphate and phosphoenolpyruvate
Step 1 of 7: 3-deoxy-7-phosphoheptulonate synthase (EC 2.5.1.54). Genes: IMCC3088_484 (F3KZS7), IMCC3088_1133 (F3L141)
  D-erythrose 4-phosphate + phosphoenolpyruvate + H2O = 7-phospho-2-dehydro-3-deoxy-D-arabino-heptonate + phosphate [RHEA:14717]
Step 2 of 7: 3-dehydroquinate synthase (EC 4.2.3.4). Genes: aroB (IMCC3088_675, F3L023)
  7-phospho-2-dehydro-3-deoxy-D-arabino-heptonate = 3-dehydroquinate + phosphate [RHEA:21968]
Step 3 of 7: 3-dehydroquinate dehydratase (EC 4.2.1.10). Genes: aroQ (IMCC3088_750, F3L055)
  3-dehydroquinate = 3-dehydroshikimate + H2O [RHEA:21096]
Step 4 of 7: shikimate dehydrogenase (NADP(+)) (EC 1.1.1.25). Genes: aroE (IMCC3088_1060, F3L0W8)
  shikimate + NADP(+) = 3-dehydroshikimate + NADPH + H(+) [RHEA:17737]
Step 5 of 7: shikimate kinase (EC 2.7.1.71). Genes: aroK (IMCC3088_674, F3L022), aroK (IMCC3088_2146, F3L3F4)
  shikimate + ATP = 3-phosphoshikimate + ADP + H(+) [RHEA:13121]
Step 6 of 7: 3-phosphoshikimate 1-carboxyvinyltransferase (EC 2.5.1.19). Genes: aroA (IMCC3088_597, F3KZY5)
  3-phosphoshikimate + phosphoenolpyruvate = 5-O-(1-carboxyvinyl)-3-phosphoshikimate + phosphate [RHEA:21256]
Step 7 of 7: chorismate synthase (EC 4.2.3.5). Genes: aroC (IMCC3088_722, F3L657)
  5-O-(1-carboxyvinyl)-3-phosphoshikimate = chorismate + phosphate [RHEA:21020]
